Organism: Brassica rapa
Source: PlantRegMap (part 2 of 2)

Genes with the motif in their promoter, continued:
LOC103852223, LOC103852239, LOC103852254, LOC103852280, LOC103852295, LOC103852299, LOC103852302, LOC103852316, LOC103852343, LOC103852348, LOC103852349, LOC103852354, LOC103852364, LOC103852391, LOC103852392, LOC103852444, LOC103852478, LOC103852528, LOC103852529, LOC103852531, LOC103852540, LOC103852551, LOC103852559, LOC103852584, LOC103852585,
LOC103852599, LOC103852608, LOC103852609, LOC103852624, LOC103852672, LOC103852695, LOC103852696, LOC103852802, LOC103852816, LOC103852859, LOC103852881, LOC103852905, LOC103852974, LOC103852991, LOC103853008, LOC103853010, LOC103853027, LOC103853042, LOC103853043, LOC103853044, LOC103853104, LOC103853129, LOC103853140, LOC103853152, LOC103853170,
LOC103853175, LOC103853219, LOC103853221, LOC103853227, LOC103853264, LOC103853278, LOC103853294, LOC103853297, LOC103853305, LOC103853306, LOC103853315, LOC103853333, LOC103853336, LOC103853374, LOC103853382, LOC103853419, LOC103853426, LOC103853442, LOC103853458, LOC103853465, LOC103853471, LOC103853487, LOC103853496, LOC103853542, LOC103853543,
LOC103853548, LOC103853557, LOC103853578, LOC103853579, LOC103853582, LOC103853601, LOC103853607, LOC103853626, LOC103853627, LOC103853645, LOC103853721, LOC103853737, LOC103853748, LOC103853788, LOC103853809, LOC103853885, LOC103853893, LOC103853903, LOC103853916, LOC103853921, LOC103853953, LOC103854002, LOC103854026, LOC103854078, LOC103854083,
LOC103854096, LOC103854108, LOC103854160, LOC103854188, LOC103854309, LOC103854319, LOC103854324, LOC103854333, LOC103854406, LOC103854431, LOC103854432, LOC103854467, LOC103854559, LOC103854573, LOC103854612, LOC103854624, LOC103854633, LOC103854636, LOC103854644, LOC103854667, LOC103854685, LOC103854694, LOC103854701, LOC103854719, LOC103854763,
LOC103854765, LOC103854776, LOC103854780, LOC103854788, LOC103854803, LOC103854840, LOC103854843, LOC103854859, LOC103854862, LOC103854863, LOC103854887, LOC103854904, LOC103854910, LOC103854962, LOC103854974, LOC103854995, LOC103855068, LOC103855090, LOC103855111, LOC103855112, LOC103855135, LOC103855136, LOC103855195, LOC103855197, LOC103855226,
LOC103855280, LOC103855316, LOC103855323, LOC103855356, LOC103855362, LOC103855380, LOC103855388, LOC103855393, LOC103855408, LOC103855416, LOC103855420, LOC103855428, LOC103855429, LOC103855487, LOC103855493, LOC103855503, LOC103855515, LOC103855572, LOC103855586, LOC103855590, LOC103855609, LOC103855617, LOC103855618, LOC103855704, LOC103855772,
LOC103855794, LOC103855802, LOC103855815, LOC103855833, LOC103855853, LOC103855874, LOC103855893, LOC103855907, LOC103855911, LOC103856000, LOC103856025, LOC103856054, LOC103856094, LOC103856113, LOC103856114, LOC103856168, LOC103856187, LOC103856204, LOC103856207, LOC103856227, LOC103856238, LOC103856280, LOC103856314, LOC103856326, LOC103856347,
LOC103856389, LOC103856391, LOC103856402, LOC103856403, LOC103856424, LOC103856452, LOC103856460, LOC103856464, LOC103856477, LOC103856497, LOC103856516, LOC103856544, LOC103856557, LOC103856559, LOC103856577, LOC103856616, LOC103856618, LOC103856619, LOC103856643, LOC103856723, LOC103856724, LOC103856735, LOC103856747, LOC103856754, LOC103856759,
LOC103856775, LOC103856834, LOC103856842, LOC103856851, LOC103856866, LOC103856868, LOC103856892, LOC103856906, LOC103856907, LOC103856981, LOC103856983, LOC103856985, LOC103856994, LOC103857041, LOC103857042, LOC103857044, LOC103857109, LOC103857122, LOC103857139, LOC103857140, LOC103857191, LOC103857203, LOC103857311, LOC103857322, LOC103857334,
LOC103857351, LOC103857384, LOC103857387, LOC103857398, LOC103857402, LOC103857405, LOC103857478, LOC103857480, LOC103857483, LOC103857484, LOC103857527, LOC103857529, LOC103857586, LOC103857589, LOC103857642, LOC103857661, LOC103857686, LOC103857701, LOC103857776, LOC103857801, LOC103857811, LOC103857820, LOC103857846, LOC103857852, LOC103857867,
LOC103857877, LOC103858002, LOC103858006, LOC103858010, LOC103858046, LOC103858052, LOC103858055, LOC103858056, LOC103858060, LOC103858069, LOC103858082, LOC103858088, LOC103858106, LOC103858107, LOC103858111, LOC103858119, LOC103858145, LOC103858195, LOC103858196, LOC103858256, LOC103858258, LOC103858260, LOC103858261, LOC103858284, LOC103858315,
LOC103858326, LOC103858351, LOC103858352, LOC103858438, LOC103858445, LOC103858499, LOC103858502, LOC103858536, LOC103858564, LOC103858568, LOC103858586, LOC103858628, LOC103858629, LOC103858676, LOC103858684, LOC103858706, LOC103858707, LOC103858761, LOC103858774, LOC103858851, LOC103858913, LOC103858924, LOC103858929, LOC103858949, LOC103858977,
LOC103858978, LOC103859005, LOC103859027, LOC103859092, LOC103859106, LOC103859120, LOC103859121, LOC103859148, LOC103859150, LOC103859166, LOC103859167, LOC103859198, LOC103859225, LOC103859260, LOC103859267, LOC103859312, LOC103859328, LOC103859330, LOC103859335, LOC103859337, LOC103859426, LOC103859432, LOC103859437, LOC103859447, LOC103859449,
LOC103859658, LOC103859659, LOC103859673, LOC103859732, LOC103859764, LOC103859767, LOC103859787, LOC103859809, LOC103859842, LOC103859846, LOC103859866, LOC103859869, LOC103859874, LOC103859897, LOC103859983, LOC103859986, LOC103859998, LOC103860014, LOC103860024, LOC103860053, LOC103860065, LOC103860126, LOC103860127, LOC103860142, LOC103860149,
LOC103860164, LOC103860172, LOC103860174, LOC103860184, LOC103860203, LOC103860231, LOC103860271, LOC103860273, LOC103860292, LOC103860303, LOC103860311, LOC103860462, LOC103860558, LOC103860563, LOC103860603, LOC103860639, LOC103860645, LOC103860646, LOC103860682, LOC103860686, LOC103860694, LOC103860700, LOC103860705, LOC103860715, LOC103860731,
LOC103860746, LOC103860790, LOC103860851, LOC103860878, LOC103860884, LOC103860903, LOC103860910, LOC103860926, LOC103860932, LOC103860966, LOC103860989, LOC103861016, LOC103861036, LOC103861063, LOC103861079, LOC103861098, LOC103861104, LOC103861137, LOC103861149, LOC103861155, LOC103861241, LOC103861247, LOC103861258, LOC103861294, LOC103861339,
LOC103861349, LOC103861426, LOC103861462, LOC103861499, LOC103861570, LOC103861602, LOC103861642, LOC103861646, LOC103861649, LOC103861667, LOC103861671, LOC103861672, LOC103861751, LOC103861764, LOC103861777, LOC103861785, LOC103861804, LOC103861818, LOC103861891, LOC103861893, LOC103861907, LOC103861942, LOC103861959, LOC103861991, LOC103862029,
LOC103862037, LOC103862044, LOC103862051, LOC103862080, LOC103862118, LOC103862132, LOC103862159, LOC103862199, LOC103862208, LOC103862219, LOC103862266, LOC103862269, LOC103862316, LOC103862317, LOC103862336, LOC103862353, LOC103862362, LOC103862379, LOC103862407, LOC103862425, LOC103862447, LOC103862468, LOC103862474, LOC103862491, LOC103862528,
LOC103862537, LOC103862538, LOC103862575, LOC103862612, LOC103862623, LOC103862624, LOC103862646, LOC103862693, LOC103862756, LOC103862817, LOC103862872, LOC103862905, LOC103862918, LOC103862936, LOC103862960, LOC103862979, LOC103863012, LOC103863059, LOC103863063, LOC103863068, LOC103863097, LOC103863106, LOC103863184, LOC103863206, LOC103863208,
LOC103863241, LOC103863244, LOC103863258, LOC103863270, LOC103863287, LOC103863290, LOC103863316, LOC103863347, LOC103863352, LOC103863356, LOC103863368, LOC103863397, LOC103863405, LOC103863423, LOC103863424, LOC103863425, LOC103863426, LOC103863427, LOC103863428, LOC103863433, LOC103863459, LOC103863460, LOC103863495, LOC103863511, LOC103863569,
LOC103863604, LOC103863638, LOC103863651, LOC103863666, LOC103863688, LOC103863694, LOC103863727, LOC103863741, LOC103863800, LOC103863803, LOC103863829, LOC103863834, LOC103863863, LOC103863894, LOC103863898, LOC103863902, LOC103863949, LOC103863953, LOC103863982, LOC103863992, LOC103863995, LOC103864005, LOC103864021, LOC103864024, LOC103864044,
LOC103864091, LOC103864105, LOC103864111, LOC103864146, LOC103864153, LOC103864154, LOC103864168, LOC103864169, LOC103864224, LOC103864258, LOC103864262, LOC103864268, LOC103864289, LOC103864290, LOC103864316, LOC103864321, LOC103864326, LOC103864330, LOC103864332, LOC103864345, LOC103864357, LOC103864379, LOC103864396, LOC103864397, LOC103864413,
LOC103864418, LOC103864429, LOC103864434, LOC103864435, LOC103864437, LOC103864444, LOC103864448, LOC103864455, LOC103864463, LOC103864488, LOC103864533, LOC103864575, LOC103864586, LOC103864605, LOC103864614, LOC103864669, LOC103864675, LOC103864698, LOC103864724, LOC103864728, LOC103864778, LOC103864798, LOC103864806, LOC103864833, LOC103864842,
LOC103864850, LOC103864866, LOC103864885, LOC103864909, LOC103864955, LOC103865021, LOC103865025, LOC103865028, LOC103865043, LOC103865051, LOC103865081, LOC103865085, LOC103865113, LOC103865114, LOC103865142, LOC103865149, LOC103865160, LOC103865236, LOC103865255, LOC103865279, LOC103865290, LOC103865291, LOC103865298, LOC103865318, LOC103865376,
LOC103865409, LOC103865417, LOC103865449, LOC103865450, LOC103865455, LOC103865481, LOC103865482, LOC103865503, LOC103865506, LOC103865508, LOC103865514, LOC103865540, LOC103865546, LOC103865552, LOC103865557, LOC103865558, LOC103865564, LOC103865567, LOC103865585, LOC103865650, LOC103865652, LOC103865669, LOC103865676, LOC103865681, LOC103865707,
LOC103865718, LOC103865741, LOC103865825, LOC103865870, LOC103865888, LOC103865913, LOC103865914, LOC103865917, LOC103865962, LOC103865975, LOC103865983, LOC103865993, LOC103866052, LOC103866069, LOC103866088, LOC103866101, LOC103866111, LOC103866123, LOC103866174, LOC103866199, LOC103866208, LOC103866251, LOC103866270, LOC103866282, LOC103866284,
LOC103866305, LOC103866316, LOC103866321, LOC103866341, LOC103866347, LOC103866362, LOC103866366, LOC103866375, LOC103866396, LOC103866423, LOC103866429, LOC103866445, LOC103866471, LOC103866479, LOC103866482, LOC103866490, LOC103866523, LOC103866527, LOC103866536, LOC103866551, LOC103866559, LOC103866603, LOC103866615, LOC103866665, LOC103866666,
LOC103866667, LOC103866683, LOC103866684, LOC103866691, LOC103866700, LOC103866704, LOC103866746, LOC103866760, LOC103866769, LOC103866774, LOC103866775, LOC103866794, LOC103866806, LOC103866815, LOC103866824, LOC103866834, LOC103866840, LOC103866886, LOC103866901, LOC103866921, LOC103866982, LOC103866992, LOC103866995, LOC103867016, LOC103867042,
LOC103867044, LOC103867053, LOC103867137, LOC103867157, LOC103867179, LOC103867194, LOC103867214, LOC103867234, LOC103867247, LOC103867252, LOC103867269, LOC103867277, LOC103867281, LOC103867283, LOC103867296, LOC103867337, LOC103867358, LOC103867364, LOC103867368, LOC103867407, LOC103867408, LOC103867450, LOC103867459, LOC103867501, LOC103867517,
LOC103867519, LOC103867522, LOC103867523, LOC103867547, LOC103867568, LOC103867627, LOC103867637, LOC103867680, LOC103867681, LOC103867686, LOC103867723, LOC103867791, LOC103867795, LOC103867803, LOC103867834, LOC103867863, LOC103867902, LOC103867916, LOC103867931, LOC103867933, LOC103867948, LOC103867961, LOC103867970, LOC103867986, LOC103867989,
LOC103867990, LOC103868028, LOC103868046, LOC103868059, LOC103868182, LOC103868205, LOC103868207, LOC103868231, LOC103868251, LOC103868252, LOC103868270, LOC103868278, LOC103868314, LOC103868358, LOC103868365, LOC103868400, LOC103868429, LOC103868471, LOC103868491, LOC103868521, LOC103868552, LOC103868556, LOC103868594, LOC103868604, LOC103868636,
LOC103868650, LOC103868671, LOC103868684, LOC103868697, LOC103868725, LOC103868729, LOC103868746, LOC103868753, LOC103868768, LOC103868805, LOC103868871, LOC103868887, LOC103868909, LOC103868918, LOC103868947, LOC103868961, LOC103868963, LOC103868997, LOC103869012, LOC103869016, LOC103869018, LOC103869028, LOC103869074, LOC103869082, LOC103869102,
LOC103869114, LOC103869177, LOC103869222, LOC103869231, LOC103869238, LOC103869239, LOC103869242, LOC103869257, LOC103869282, LOC103869293, LOC103869312, LOC103869325, LOC103869330, LOC103869353, LOC103869362, LOC103869394, LOC103869420, LOC103869423, LOC103869431, LOC103869453, LOC103869487, LOC103869509, LOC103869565, LOC103869590, LOC103869720,
LOC103869781, LOC103869822, LOC103869838, LOC103869845, LOC103869849, LOC103869853, LOC103869868, LOC103869869, LOC103869902, LOC103869919, LOC103869965, LOC103869980, LOC103869999, LOC103870025, LOC103870030, LOC103870039, LOC103870062, LOC103870071, LOC103870090, LOC103870127, LOC103870147, LOC103870151, LOC103870154, LOC103870157, LOC103870163,
LOC103870164, LOC103870171, LOC103870195, LOC103870198, LOC103870204, LOC103870210, LOC103870214, LOC103870245, LOC103870288, LOC103870312, LOC103870324, LOC103870331, LOC103870371, LOC103870376, LOC103870379, LOC103870416, LOC103870465, LOC103870498, LOC103870503, LOC103870507, LOC103870527, LOC103870540, LOC103870544, LOC103870553, LOC103870569,
LOC103870573, LOC103870574, LOC103870608, LOC103870609, LOC103870638, LOC103870671, LOC103870686, LOC103870687, LOC103870741, LOC103870751, LOC103870754, LOC103870806, LOC103870820, LOC103870827, LOC103870840, LOC103870870, LOC103870885, LOC103870941, LOC103870942, LOC103870980, LOC103870981, LOC103870986, LOC103870995, LOC103871066, LOC103871070,
LOC103871078, LOC103871082, LOC103871097, LOC103871121, LOC103871122, LOC103871126, LOC103871136, LOC103871199, LOC103871212, LOC103871240, LOC103871282, LOC103871291, LOC103871300, LOC103871340, LOC103871350, LOC103871351, LOC103871388, LOC103871392, LOC103871400, LOC103871401, LOC103871406, LOC103871429, LOC103871440, LOC103871471, LOC103871517,
LOC103871529, LOC103871535, LOC103871564, LOC103871580, LOC103871585, LOC103871586, LOC103871604, LOC103871610, LOC103871616, LOC103871617, LOC103871618, LOC103871626, LOC103871627, LOC103871743, LOC103871753, LOC103871790, LOC103871797, LOC103871799, LOC103871804, LOC103871805, LOC103871852, LOC103871859, LOC103871898, LOC103871904, LOC103871909,
LOC103871932, LOC103871947, LOC103871983, LOC103872031, LOC103872048, LOC103872064, LOC103872089, LOC103872126, LOC103872131, LOC103872144, LOC103872162, LOC103872175, LOC103872183, LOC103872238, LOC103872275, LOC103872313, LOC103872316, LOC103872362, LOC103872369, LOC103872403, LOC103872412, LOC103872419, LOC103872422, LOC103872425, LOC103872510,
LOC103872520, LOC103872526, LOC103872531, LOC103872585, LOC103872590, LOC103872606, LOC103872617, LOC103872627, LOC103872657, LOC103872660, LOC103872665, LOC103872666, LOC103872715, LOC103872716, LOC103872718, LOC103872740, LOC103872756, LOC103872759, LOC103872776, LOC103872799, LOC103872805, LOC103872920, LOC103872987, LOC103873006, LOC103873044,
LOC103873077, LOC103873088, LOC103873132, LOC103873147, LOC103873171, LOC103873174, LOC103873189, LOC103873249, LOC103873253, LOC103873311, LOC103873312, LOC103873346, LOC103873348, LOC103873379, LOC103873380, LOC103873452, LOC103873503, LOC103873563, LOC103873595, LOC103873657, LOC103873664, LOC103873680, LOC103873690, LOC103873733, LOC103873735,
LOC103873738, LOC103873744, LOC103873786, LOC103873791, LOC103873795, LOC103873840, LOC103873855, LOC103873861, LOC103873866, LOC103873881, LOC103873909, LOC103873917, LOC103873923, LOC103873951, LOC103873954, LOC103873991, LOC103874007, LOC103874029, LOC103874037, LOC103874040, LOC103874100, LOC103874134, LOC103874163, LOC103874184, LOC103874210,
LOC103874212, LOC103874250, LOC103874279, LOC103874284, LOC103874339, LOC103874350, LOC103874359, LOC103874445, LOC103874452, LOC103874478, LOC103874498, LOC103874510, LOC103874525, LOC103874542, LOC103874543, LOC103874544, LOC103874623, LOC103874627, LOC103874630, LOC103874631, LOC103874633, LOC103874635, LOC103874643, LOC103874665, LOC103874670,
LOC103874723, LOC103874796, LOC103874797, LOC103874799, LOC103874846, LOC103874858, LOC103874884, LOC103874926, LOC103874928, LOC103874956, LOC103874980, LOC103875062, LOC103875076, LOC103875109, LOC103875128, LOC103875133, LOC103875140, LOC103875142, LOC103875150, LOC103875194, LOC103875199, LOC103875244, LOC103875253, LOC103875257, LOC103875258,
LOC103875259, LOC103875260, LOC103875282, LOC103875290, LOC103875313, LOC103875317, LOC103875400, LOC103875401, MIR5724, TRNAA-AGC, TRNAA-CGC, TRNAC-GCA, TRNAD-GUC, TRNAE-CUC, TRNAE-UUC, TRNAG-CCC, TRNAG-GCC, TRNAH-GUG, TRNAI-AAU, TRNAK-CUU, TRNAK-UUU, TRNAL-AAG, TRNAL-CAA, TRNAL-UAG, TRNAM-CAU,
TRNAP-CGG, TRNAP-UGG, TRNAR-ACG, TRNAR-CCU, TRNAR-UCG, TRNAR-UCU, TRNAS-AGA, TRNAS-GCU, TRNAT-AGU, TRNAT-CGU, TRNAT-UGU, TRNAV-AAC, TRNAV-CAC, TRNAV-GAC, TRNAV-UAC, TRNAY-GUA

Regulon: LOC103835873 targets
